L-histidine biosynthesis in Fusarium subglutinans

Class: Amino-acid biosynthesis. Proteins placed by automatic annotation (unreviewed entries).

Sub-pathway: L-histidine from 5-phospho-alpha-D-ribose 1-diphosphate
Step 1 of 9: ATP phosphoribosyltransferase (EC 2.4.2.17). Genes: FSUBG_7327 (A0A8H5PVI9)
  1-(5-phospho-beta-D-ribosyl)-ATP + diphosphate = 5-phospho-alpha-D-ribose 1-diphosphate + ATP [RHEA:18473]
Step 3 of 9: phosphoribosyl-AMP cyclohydrolase (EC 3.5.4.19); phosphoribosyl-ATP diphosphatase (EC 3.6.1.31); histidinol dehydrogenase (EC 1.1.1.23). Genes: FSUBG_3258 (A0A8H5Q9B9)
  1-(5-phospho-beta-D-ribosyl)-5'-AMP + H2O = 1-(5-phospho-beta-D-ribosyl)-5-[(5-phospho-beta-D-ribosylamino)methylideneamino]imidazole-4-carboxamide [RHEA:20049]
  1-(5-phospho-beta-D-ribosyl)-ATP + H2O = 1-(5-phospho-beta-D-ribosyl)-5'-AMP + diphosphate + H(+) [RHEA:22828]
  L-histidinol + 2 NAD(+) + H2O = L-histidine + 2 NADH + 3 H(+) [RHEA:20641]
Step 4 of 9: 1-(5-phosphoribosyl)-5-[(5-phosphoribosylamino)methylideneamino]imidazole-4-carboxamide isomerase (EC 5.3.1.16). Genes: FSUBG_12117 (A0A8H5L507)
  1-(5-phospho-beta-D-ribosyl)-5-[(5-phospho-beta-D-ribosylamino)methylideneamino]imidazole-4-carboxamide = 5-[(5-phospho-1-deoxy-D-ribulos-1-ylimino)methylamino]-1-(5-phospho-beta-D-ribosyl)imidazole-4-carboxamide [RHEA:15469]
Step 5 of 9: imidazole glycerol-phosphate synthase (EC 4.3.2.10); glutaminase (EC 3.5.1.2). Genes: FSUBG_12253 (A0A8H5L8H2)
  5-[(5-phospho-1-deoxy-D-ribulos-1-ylimino)methylamino]-1-(5-phospho-beta-D-ribosyl)imidazole-4-carboxamide + L-glutamine = D-erythro-1-(imidazol-4-yl)glycerol 3-phosphate + 5-amino-1-(5-phospho-beta-D-ribosyl)imidazole-4-carboxamide + L-glutamate + H(+) [RHEA:24793]
  L-glutamine + H2O = L-glutamate + NH4(+) [RHEA:15889]
Step 6 of 9: imidazoleglycerol-phosphate dehydratase (EC 4.2.1.19). Genes: FSUBG_5757 (A0A8H5Q0I8)
  D-erythro-1-(imidazol-4-yl)glycerol 3-phosphate = 3-(imidazol-4-yl)-2-oxopropyl phosphate + H2O [RHEA:11040]
Step 8 of 9: histidinol-phosphatase (EC 3.1.3.15). Genes: FSUBG_3128 (A0A8H5Q8A5)
  L-histidinol phosphate + H2O = L-histidinol + phosphate [RHEA:14465]
Step 9 of 9: histidinol dehydrogenase (EC 1.1.1.23). Genes: FSUBG_8404 (A0A8H5UUE2)
  L-histidinol + 2 NAD(+) + H2O = L-histidine + 2 NADH + 3 H(+) [RHEA:20641]
